Organism: Olea europaea var. sylvestris
Source: Oeuropaea_sylvestrisCyc enzyme list, placed on PMN pathways by enzyme name (computationally predicted pathway/genome database)

Reaction steps:
1. S-(2E,6E)-farnesyl-L-cysteine + dioxygen + H2O => (2E,6E)-farnesal + L-cysteine + hydrogen peroxide (EC 1.8.3.6)
   no enzyme is linked to this step in the database
2. (2E,6E)-farnesal + NADPH + H+ => (2E,6E)-farnesol + NADP+ (EC 1.1.1.216)
   no enzyme is linked to this step in the database
3. CTP + (2E,6E)-farnesol => CDP + (2E,6E)-farnesyl phosphate + H+ (EC 2.7.1.216)
   enzyme: farnesol kinase, encoded by Oeu058789.3, Oeu011965.1, Oeu058788.1
4. (2E,6E)-farnesyl phosphate + CTP => (2E,6E)-farnesyl diphosphate + CDP (EC 2.7.4.32)
   no enzyme is linked to this step in the database

Genes (3): Oeu058789.3, Oeu011965.1, Oeu058788.1

Pathway name: farnesylcysteine salvage pathway

Identifier: PWY-6577
Synonyms: farnesylcysteine detoxification pathway; (E,E)-farnesyl diphosphate biosynthesis II; all trans-farnesyl diphosphate biosynthesis II; farnesylcysteine from farnesylated protein salvage pathway
Pathway class: All-Trans-Farnesyl-PP-Biosynthesis; Detoxification
Evidence in the reference record: computational

Summary (from the reference record of this pathway):
Protein prenylation is an important regulatory modification that can often affect the ability of proteins to interact with membranes or other proteins. Through a series of successive reactions, prenylated proteins typically end up with a C-terminal cysteine residue bearing a farnesylcysteine or geranylgeranylcysteine methyl ester. Therefore, during the process of prenylated protein degradation, S-(2E,6E)-farnesyl-L-cysteine or all-trans-geranylgeranylcysteine are typically released [PMID 17425716, 19969520]. The pathway depicted here shows a way that these isoprenylcysteine compounds can be recycled for further use in the cell while preventing the accumulation of potentially dangerous substances. For instance, free S-(2E,6E)-farnesyl-L-cysteine can cause problems for cells by acting as a competitive inhibitor of regulatory isoprenylcysteine methyltransferases (ICMTs) that modify prenylated proteins [PMID 19969520]. And, 2-trans,-6-trans-farnesol can be toxic at high levels [PMID 10938345]. Meanwhile, (2E,6E)-farnesyl diphosphate is an important compound used for protein prenylation, sterol biosynthesis, and sesquiterpene biosynthesis [PMID 10557276]. Although this pathway has been hypothesized to occur in Arabidopsis thaliana col and other important enzymatic activities associated with the pathway have been detected in Nicotiana tabacum and Ipomoea batatas, there is no direct evidence for all of the enzymes present in the pathway in any one species. It is also unclear what other species this pathway is likely to exist in. Given the widespread occurence of prenylated proteins and biosynthetic pathways that utilize (2E,6E)-farnesyl diphosphate in the plant kingdom, numerous plant species may use this pathway. However, there are alternative mechanisms for metabolizing S-(2E,6E)-farnesyl-L-cysteine and farnesylcysteine methyl esters that depend on the activity of flavin-dependent monooxygenases or cysteine Β-lyases shown to exist in pigs and rats [PMID 8199308, 2318851] which may also exist in some plants. Yeast also certainly generate farnesylated proteins [PMID 1917931], but the fate of S-(2E,6E)-farnesyl-L-cysteine and farnesylcysteine methyl esters in fungi is unknown. Currently, there is no evidence for the existence of this pathway in prokaryotes. Interestingly, blocks in early steps in this pathway can affect biological processes that depend on protein prenylation. For instance, abscisic acid (ABA)-mediated signaling in Arabidopsis thaliana col involves the targeted methylation of the farnesylcysteine residue on prenylated proteins via isoprenylcysteine methyltransferases (ICMTs). Normal ABA signaling is disrupted when mutants with lowered farnesylcysteine lyase activity have elevated levels of free S-(2E,6E)-farnesyl-L-cysteine that acts as a competitive inhibitor of ICMTs [PMID 17425716, 19969520].
